L-threonine degradation via oxydo-reductase pathway in Paraburkholderia pallida

Class: Amino-acid degradation. Proteins placed by automatic annotation (unreviewed entries).

Sub-pathway: glycine from L-threonine
Step 1 of 2: L-threonine 3-dehydrogenase (EC 1.1.1.103). Genes: tdh (E1956_24810, A0A4P7D1A9)
  L-threonine + NAD(+) = (2S)-2-amino-3-oxobutanoate + NADH + H(+) [RHEA:13161]
Step 2 of 2: glycine C-acetyltransferase (EC 2.3.1.29). Genes: kbl (E1956_24815, A0A4V1AZS4)
  glycine + acetyl-CoA = (2S)-2-amino-3-oxobutanoate + CoA [RHEA:20736]
